Amino Acid Metabolism in Nitrospirillum amazonense CBAmc CBAmC
Subsystem of EMBL GEMs Nitrospirillum amazonense CBAmc CBAmC, a genome-scale metabolic model of Nitrospirillum amazonense CBAmc CBAmC. It holds 3 reactions and 4 genes.
The model file names no subsystems; reactions are grouped by the subsystem or pathway that their identifiers have in BiGG, VMH, KEGG or MetaCyc, so a group may be only a fragment of its pathway.

- L-Alanine + H2O + Nicotinamide adenine dinucleotide => H+ + Nicotinamide adenine dinucleotide - reduced + Ammonium + Pyruvate in the cytosol. L-alanine dehydrogenase (EC 1.4.1.1), encoded by WP_088873209.1.
- N2-Acetyl-L-ornithine + L-Glutamate <=> N-Acetyl-L-glutamate + Ornithine in the cytosol. Ornithine transacetylase (EC 2.3.1.35), encoded by WP_088872200.1 or WP_088874874.1.
- ATP + Coenzyme A + 4-Hydroxyphenylacetate => AMP + Diphosphate + 4 Hydroxyphenylacetyl CoA C29H42N7O18P3S in the cytosol. Phenylacetate-CoA ligase (hydroxyphenylacetate) (EC 6.2.1.-), encoded by WP_088874473.1.